Pathway: Lipopolysaccharide biosynthesis - Legionella longbeachae
KEGG pathway llo00540
Organism: Legionella longbeachae (Prokaryotes > Bacteria > other Gammaproteobacteria > Legionella)
The steps and any description are KEGG's general ones. This genome's genes are matched to them by orthology.
Class: Metabolism > Glycan biosynthesis and metabolism

Lipopolysaccharide (LPS) is the major component of the outer membrane of Gram-negative bacteria consisting of three domains: a hydrophobic anchor called lipid A, a non-repeating core oligosaccharide (OS) and a repetitive glycan polymer called O-antigen or O-polysaccharide (O-PS). The enzymes for the biosynthesis of lipid A are well conserved among Gram-negative bacterial species. The core OS connecting lipid A with O-antigen is divided into inner and outer parts. Five core types, K-12 and R1-R4, are identified in Escherichia coli, with the common inner part composed of Kdo (ketodeoxyoctulosonic acid) and Hep (heptose) residues and the outer part made of various sugar residues. O-antigen is the most variable part used for serotyping of pathogenic Escherichia coli, where about 170 types are known. All three domains are involved in toxicity, pathogenicity, antimicrobial resistance and other activities.

KDO2-lipid A biosynthesis, Raetz pathway, LpxL-LpxM type (module M00060, partly present):
(1) UDP-N-acetyl-alpha-D-glucosamine => UDP-3-O-(3-hydroxytetradecanoyl)-N-acetylglucosamine. (3R)-3-Hydroxytetradecanoyl-[acyl-carrier protein] + UDP-N-acetyl-alpha-D-glucosamine <=> Acyl-carrier protein + UDP-3-O-(3-hydroxytetradecanoyl)-N-acetylglucosamine (R04567, EC 2.3.1.129). Catalysed by UDP-N-acetylglucosamine acyltransferase: lpxA (LLO_2684).
(2) UDP-3-O-(3-hydroxytetradecanoyl)-N-acetylglucosamine => UDP-3-O-(3-hydroxytetradecanoyl)-D-glucosamine. UDP-3-O-(3-hydroxytetradecanoyl)-N-acetylglucosamine + H2O <=> UDP-3-O-(3-hydroxytetradecanoyl)-D-glucosamine + Acetate (R04587, EC 3.5.1.108). Catalysed by UDP-3-O-[3-hydroxymyristoyl] N-acetylglucosamine deacetylase: lpxC (LLO_2750).
(3) UDP-3-O-(3-hydroxytetradecanoyl)-D-glucosamine => UDP-2,3-bis(3-hydroxytetradecanoyl)glucosamine. UDP-3-O-(3-hydroxytetradecanoyl)-D-glucosamine + (3R)-3-Hydroxytetradecanoyl-[acyl-carrier protein] <=> UDP-2,3-bis(3-hydroxytetradecanoyl)glucosamine + Acyl-carrier protein (R04550, EC 2.3.1.191). Catalysed by UDP-3-O-[3-hydroxymyristoyl] glucosamine N-acyltransferase: lpxD (LLO_2686), lpxD (LLO_3315).
(4) UDP-2,3-bis(3-hydroxytetradecanoyl)glucosamine => Lipid X. UDP-2,3-bis(3-hydroxytetradecanoyl)glucosamine + H2O <=> UMP + Lipid X (R04549, EC 3.6.1.54). Catalysed by UDP-2,3-diacylglucosamine hydrolase: lpxH (LLO_1524).
(5) UDP-2,3-bis(3-hydroxytetradecanoyl)glucosamine + Lipid X => Lipid A disaccharide. UDP-2,3-bis(3-hydroxytetradecanoyl)glucosamine + Lipid X <=> UDP + Lipid A disaccharide (R04606, EC 2.4.1.182). Catalysed by lipid-A-disaccharide synthase: lpxB (LLO_1461).
(6) Lipid A disaccharide => 2,3,2'3'-Tetrakis(3-hydroxytetradecanoyl)-D-glucosaminyl-1,6-beta-D-glucosamine 1,4'-bisphosphate. ATP + Lipid A disaccharide <=> ADP + 2,3,2'3'-Tetrakis(3-hydroxytetradecanoyl)-D-glucosaminyl-1,6-beta-D-glucosamine 1,4'-bisphosphate (R04657, EC 2.7.1.130). Catalysed by tetraacyldisaccharide 4'-kinase: lpxK (LLO_1085).
(7) 2,3,2'3'-Tetrakis(3-hydroxytetradecanoyl)-D-glucosaminyl-1,6-beta-D-glucosamine 1,4'-bisphosphate => 3-Deoxy-D-manno-octulosonyl-lipid IV(A). 2,3,2'3'-Tetrakis(3-hydroxytetradecanoyl)-D-glucosaminyl-1,6-beta-D-glucosamine 1,4'-bisphosphate + CMP-3-deoxy-D-manno-octulosonate <=> 3-Deoxy-D-manno-octulosonyl-lipid IV(A) + CMP (R04658, EC 2.4.99.12). Catalysed by 3-deoxy-D-manno-octulosonic-acid transferase: kdtA (LLO_0556).
(8) 3-Deoxy-D-manno-octulosonyl-lipid IV(A) => KDO2-lipid IVA. 3-Deoxy-D-manno-octulosonyl-lipid IV(A) + CMP-3-deoxy-D-manno-octulosonate <=> KDO2-lipid IVA + CMP (R05074, EC 2.4.99.13). Catalysed by 3-deoxy-D-manno-octulosonic-acid transferase: kdtA.
(9) KDO2-lipid IVA => Lauroyl-KDO2-lipid IV(A). Dodecanoyl-[acyl-carrier protein] + KDO2-lipid IVA <=> Lauroyl-KDO2-lipid IV(A) + Acyl-carrier protein (R05146, EC 2.3.1.241). Catalysed by Kdo2-lipid IVA lauroyltransferase/acyltransferase: waaM (LLO_0524).
(10) Lauroyl-KDO2-lipid IV(A) => KDO2-lipid A. Reaction R05075. No gene is listed for this step.

Further reactions:
  1-Dephospho-KDO2-lipid A => 1-PEtN-KDO2-lipid A. Phosphatidylethanolamine + 1-Dephospho-KDO2-lipid A <=> Diacylglycerol + 1-PEtN-KDO2-lipid A (R12202, EC 2.7.8.43). Catalysed by lipid A ethanolaminephosphotransferase: LLO_2242.
  Lipid IIA => Lipid IIB. Palmitoylphosphatidylcholine + Lipid IIA <=> 2-Acyl-sn-glycero-3-phosphocholine + Lipid IIB (R12206, EC 2.3.1.251). Catalysed by lipid IVA palmitoyltransferase: LLO_0052.
  2,3,2'3'-Tetrakis(3-hydroxytetradecanoyl)-D-glucosaminyl-1,6-beta-D-glucosamine 1,4'-bisphosphate => Lipid IVB. Palmitoylphosphatidylcholine + 2,3,2'3'-Tetrakis(3-hydroxytetradecanoyl)-D-glucosaminyl-1,6-beta-D-glucosamine 1,4'-bisphosphate <=> 2-Acyl-sn-glycero-3-phosphocholine + Lipid IVB (R12187, EC 2.3.1.251). Catalysed by lipid IVA palmitoyltransferase: LLO_0052.
  Deacyl-lipid IVA => Deacyl-lipid IVB. Palmitoylphosphatidylcholine + Deacyl-lipid IVA <=> 2-Acyl-sn-glycero-3-phosphocholine + Deacyl-lipid IVB (R12200, EC 2.3.1.251). Catalysed by lipid IVA palmitoyltransferase: LLO_0052.
  KDO2-lipid A => KDO2-lipid A 1-(2-aminoethyl diphosphate). Phosphatidylethanolamine + KDO2-lipid A <=> Diacylglycerol + KDO2-lipid A 1-(2-aminoethyl diphosphate) (R11555, EC 2.7.8.43). Catalysed by lipid A ethanolaminephosphotransferase: LLO_2242.
  KDO2-lipid A 1-(2-aminoethyl diphosphate) => KDO2-lipid A 1,4'-bis(2-aminoethyl diphosphate). Phosphatidylethanolamine + KDO2-lipid A 1-(2-aminoethyl diphosphate) <=> Diacylglycerol + KDO2-lipid A 1,4'-bis(2-aminoethyl diphosphate) (R11557, EC 2.7.8.43). Catalysed by lipid A ethanolaminephosphotransferase: LLO_2242.
  KDO2-lipid A => C16-KDO2-lipid A. Palmitoylphosphatidylcholine + KDO2-lipid A <=> 2-Acyl-sn-glycero-3-phosphocholine + C16-KDO2-lipid A (R12211, EC 2.3.1.251). Catalysed by lipid IVA palmitoyltransferase: LLO_0052.
  Octadecanoyl-[acyl-carrier protein] + H. pylori KDO2-lipid IVA <=> Stearoyl-KDO2-lipid IVA + Acyl-carrier protein (R12193, EC 2.3.1.-). Catalysed by Kdo2-lipid IVA lauroyltransferase/acyltransferase: waaM.
  3-Deoxy-D-manno-octulosonyl-lipid IV(A) + CMP-3-deoxy-D-manno-octulosonate <=> Di[3-deoxy-D-manno-octulosonyl]-lipid IV(A) + CMP (R06285, EC 2.4.99.13). Catalysed by 3-deoxy-D-manno-octulosonic-acid transferase: kdtA.
